A KEGG organism pathway
Organism: Stegodyphus dumicola (Eukaryotes > Animals > other Arthropods > Chelicerates)
Projected from a reference pathway through KEGG orthologs, so not all of it need apply to this organism.

Reactions
* cis-4-Hydroxy-D-proline => 1-Pyrroline-4-hydroxy-2-carboxylate. cis-4-Hydroxy-D-proline + Oxygen <=> 1-Pyrroline-4-hydroxy-2-carboxylate + Hydrogen peroxide (R04221, EC 1.4.3.3). Catalysed by D-amino-acid oxidase: Daao2 (118192249).
* D-Ornithine => 5-Amino-2-oxopentanoic acid. D-Ornithine + H2O + Oxygen <=> 5-Amino-2-oxopentanoic acid + Ammonia + Hydrogen peroxide (R02457, EC 1.4.3.3). Catalysed by D-amino-acid oxidase: Daao2.
* D-Arginine => 5-Guanidino-2-oxopentanoate. D-Arginine + H2O + Oxygen <=> 5-Guanidino-2-oxopentanoate + Ammonia + Hydrogen peroxide (R02923, EC 1.4.3.3). Catalysed by D-amino-acid oxidase: Daao2.
* D-Aspartate => Oxaloacetate. D-Aspartate + H2O + Oxygen <=> Oxaloacetate + Ammonia + Hydrogen peroxide (R00359, EC 1.4.3.1). Catalysed by D-aspartate oxidase: Daao1 (118188418).
* D-Glutamine => D-Glutamate. D-Glutamine + H2O <=> D-Glutamate + Ammonia (R01579, EC 3.5.1.2). Catalysed by glutaminase: GLS (118192861).
* D-Proline => 1-Pyrroline-2-carboxylate. D-Proline + Oxygen <=> 1-Pyrroline-2-carboxylate + Hydrogen peroxide (R02894, EC 1.4.3.3). Catalysed by D-amino-acid oxidase: Daao2.
* meso-2,6-Diaminoheptanedioate => L-Lysine. meso-2,6-Diaminoheptanedioate <=> L-Lysine + CO2 (R00451, EC 4.1.1.20). Catalysed by diaminopimelate decarboxylase: 118194632.

The pathway described above: D-Amino acid metabolism - Stegodyphus dumicola
KEGG pathway sdm00470
Class: Metabolism > Metabolism of other amino acids
